Cysteine Metabolism in Legionella maceachernii ATCC 35300
Subsystem of EMBL GEMs Legionella maceachernii ATCC 35300, a genome-scale metabolic model of Legionella maceachernii ATCC 35300. It holds 10 reactions and 12 genes.
The model file names no subsystems; reactions are grouped by the subsystem or pathway that their identifiers have in BiGG, VMH, KEGG or MetaCyc, so a group may be only a fragment of its pathway.

1. Alanyl aminopeptidase (cys-gly), EC 3.4.13.18
   Cys-Gly + H2O -> L-Cysteine + Glycine  (cytosol)
   Genes: WP_058450974.1 or WP_058452342.1 or WP_058452345.1 or WP_058452576.1

2. Cysteine Desulfhydrase, EC 4.4.1.8
   L-Cysteine + H2O -> Hydrogen sulfide + Ammonium + Pyruvate  (cytosol)
   Genes: WP_058451527.1

3. Cysteine desulfurase
   L-Cysteine -> L-Alanine + Sulfur  (cytosol)
   Genes: WP_058452576.1

4. Sulfate adenyltransferase, EC 2.7.7.4
   ATP + GTP + H2O + Sulfate -> Adenosine 5'-phosphosulfate + GDP + Phosphate + Diphosphate  (cytosol)
   Genes: WP_058452003.1

5. Adenylyl-sulfate kinase, EC 2.7.1.25
   Adenosine 5'-phosphosulfate + ATP -> ADP + H+ + 3'-Phosphoadenylyl sulfate  (cytosol)
   Genes: WP_058452415.1

6. Phosphoadenylyl-sulfate reductase (thioredoxin), EC 1.8.4.8
   3'-Phosphoadenylyl sulfate + Reduced thioredoxin -> 2 H+ + Adenosine 3',5'-bisphosphate + Sulfite + Oxidized thioredoxin  (cytosol)
   Genes: WP_058453666.1

7. 3',5'-bisphosphate nucleotidase, EC 3.1.3.7
   H2O + Adenosine 3',5'-bisphosphate -> AMP + Phosphate  (cytosol)

8. Phosphoadenylyl-sulfate reductase (glutaredoxin), EC 1.8.4.8
   Glutaredoxin (reduced) + 3'-Phosphoadenylyl sulfate -> Glutaredoxin (oxidized) + 2 H+ + Adenosine 3',5'-bisphosphate + Sulfite  (cytosol)
   Genes: WP_058453304.1 or WP_058453730.1

9. Serine O-acetyltransferase, EC 2.3.1.30
   Acetyl-CoA + L-Serine <-> O-Acetyl-L-serine + CoA  (cytosol)
   Genes: WP_058451195.1

10. O-acetyl-L-serine sulfhydrylase, EC 2.5.1.47
   O-Acetyl-L-serine + Thiosulfate -> Acetate + S-Sulfo-L-cysteine  (cytosol)
   Genes: WP_058452375.1